Pathway: Nitrogen metabolism - Methanobacterium aridiramus
KEGG pathway mrid00910
Organism: Methanobacterium aridiramus (Prokaryotes > Archaea > Methanobacteriota > Methanobacterium)
Projected from a reference pathway through KEGG orthologs, so not all of it need apply to this organism.
Only part of this genome's gene assignments is listed here.
Class: Metabolism > Energy metabolism

[Reactions]
CO2 => HCO3-. HCO3- + H+ <=> CO2 + H2O (R10092, EC 4.2.1.1). Catalysed by carbonic anhydrase: FGU46_06235.
Hydroxylamine => Ammonia. Ammonia + NAD+ + H2O <=> Hydroxylamine + NADH + H+ (R00143, EC 1.7.99.1). Catalysed by hydroxylamine reductase: hcp (FGU46_04170).
